# Lipid metabolism > lipid degradation > phospholipase activities > phospholipase A2 activities > phospholipase A2 (pPLA2-III)

Organism: Carpinus fangiana
Source: MapMan bin assignment (PLAZA 5.0)

Genes assigned to this bin (3):
- Cfa006145
- Cfa006353
- Cfa021505

Identifier: 5.7.2.2.4
Parent bin: Lipid metabolism > lipid degradation > phospholipase activities > phospholipase A2 activities
